Chloroalkane and chloroalkene degradation - Vibrio tubiashii
KEGG pathway vtu00625
Organism: Vibrio tubiashii (Prokaryotes > Bacteria > other Gammaproteobacteria > Vibrio)
Projected from a reference pathway through KEGG orthologs, so not all of it need apply to this organism.
Only part of this genome's gene assignments is listed here.
Class: Metabolism > Xenobiotics biodegradation and metabolism

[Reactions]
* trans-3-Chloro-2-propene-1-ol => trans-3-Chloroallyl aldehyde. trans-3-Chloro-2-propene-1-ol + NAD+ <=> trans-3-Chloroallyl aldehyde + NADH + H+ (R05233, EC 1.1.1.1). Catalysed by S-(hydroxymethyl)glutathione dehydrogenase / alcohol dehydrogenase: IX91_14505; acetaldehyde dehydrogenase / alcohol dehydrogenase: IX91_10630; alcohol dehydrogenase: IX91_21220.
* cis-3-Chloro-2-propene-1-ol => cis-3-Chloroallyl aldehyde. cis-3-Chloro-2-propene-1-ol + NAD+ <=> cis-3-Chloroallyl aldehyde + NADH + H+ (R05234, EC 1.1.1.1). Catalysed by S-(hydroxymethyl)glutathione dehydrogenase / alcohol dehydrogenase: IX91_14505; acetaldehyde dehydrogenase / alcohol dehydrogenase: IX91_10630; alcohol dehydrogenase: IX91_21220.
